1,4-dihydroxy-2-naphthoate biosynthesis in Winogradskyella flava

Class: Quinol/quinone metabolism. Proteins placed by automatic annotation (unreviewed entries).

Sub-pathway: 1,4-dihydroxy-2-naphthoate from chorismate
Step 2 of 7: 2-succinyl-5-enolpyruvyl-6-hydroxy-3-cyclohexene-1-carboxylic-acid synthase (EC 2.2.1.9). Genes: menD (H7F21_09440, A0A842IUA4)
  isochorismate + 2-oxoglutarate + H(+) = 5-enolpyruvoyl-6-hydroxy-2-succinyl-cyclohex-3-ene-1-carboxylate + CO2 [RHEA:25593]
Step 6 of 7: 1,4-dihydroxy-2-naphthoyl-CoA synthase (EC 4.1.3.36). Genes: menB (H7F21_09415, A0A842IWZ4)
  2-succinylbenzoyl-CoA + H(+) = 1,4-dihydroxy-2-naphthoyl-CoA + H2O [RHEA:26562]
